A KEGG organism pathway
Organism: Neoarius graeffei (lesser salmon catfish) (Eukaryotes > Animals > Fishes > Siluriformes)
Derived from the reference map by orthology, which does not show that the pathway is active here.

[Reaction sequence 1]
1. [Protein]-L-serine => (Xyl)1 (Ser)1. UDP-D-xylose + [Protein]-L-serine <=> UDP + G00154 (R05925, EC 2.4.2.26). Catalysed by protein xylosyltransferase: xylt2 (132868545), xylt1 (132869120).
2. (Xyl)1 (Ser)1 => (Gal)1 (Xyl)1 (Ser)1. UDP-D-galactose + G00154 <=> UDP + G00155 (R05926, EC 2.4.1.133). Catalysed by xylosylprotein 4-beta-galactosyltransferase: b4galt7 (132890784).
3. (Gal)1 (Xyl)1 (Ser)1 => (Gal)2 (Xyl)1 (Ser)1. UDP-D-galactose + G00155 <=> UDP + G00156 (R05927, EC 2.4.1.134). Catalysed by galactosylxylosylprotein 3-beta-galactosyltransferase: b3galt6 (132874449).
4. (Gal)2 (Xyl)1 (Ser)1 => (Gal)2 (GlcA)1 (Xyl)1 (Ser)1. UDP-D-glucuronate + G00156 <=> UDP + G00157 (R05928, EC 2.4.1.135). Catalysed by galactosylgalactosylxylosylprotein 3-beta-glucuronosyltransferase 3: b3gat3 (132887119).

[Reaction sequence 2]
1. (Gal)2 (GlcA)1 (Xyl)1 (Ser)1 => (Gal)2 (GlcA)1 (GlcNAc)1 (Xyl)1 (Ser)1. UDP-N-acetyl-D-glucosamine + G00157 <=> UDP + G00162 (R05930, EC 2.4.1.223). Catalysed by alpha-1,4-N-acetylglucosaminyltransferase EXTL3: extl3 (132883866).
2. (Gal)2 (GlcA)1 (GlcNAc)1 (Xyl)1 (Ser)1 => (Gal)2 (GlcA)2 (GlcNAc)1 (Xyl)1 (Ser)1. UDP-D-glucuronate + G00162 <=> UDP + G00163 (R05935, EC 2.4.1.225). Catalysed by glucuronyl/N-acetylglucosaminyl transferase EXT1: ext1a (132867456), 132881451, ext1b (132900716), ext1c (132900723); glucuronyl/N-acetylglucosaminyl transferase EXT2: ext2 (132899122).
3. (Gal)2 (GlcA)2 (GlcNAc)1 (Xyl)1 (Ser)1 => (Gal)2 (GlcA)2 (GlcNAc)2 (Xyl)1 (Ser)1. UDP-N-acetyl-D-glucosamine + G00163 <=> UDP + G00164 (R05936, EC 2.4.1.224). Catalysed by alpha-1,4-N-acetylglucosaminyltransferase EXTL3: extl3.

[Further reactions]
  G00164 + UDP-D-glucuronate <=> G00165 + UDP (R10138, EC 2.4.1.225). Catalysed by glucuronyl/N-acetylglucosaminyl transferase EXT1: ext1a, 132881451, ext1b, ext1c; glucuronyl/N-acetylglucosaminyl transferase EXT2: ext2.
  G00165 + UDP-N-acetyl-D-glucosamine <=> G13062 + UDP (R10139, EC 2.4.1.224). Catalysed by glucuronyl/N-acetylglucosaminyl transferase EXT1: ext1a, 132881451, ext1b, ext1c; glucuronyl/N-acetylglucosaminyl transferase EXT2: ext2.

[Other genes on the map]
  hs3st1 (132868395): (RefSeq) heparan sulfate glucosamine 3-O-sulfotransferase 1 [K01024; EC 2.8.2.23]
  hs3st1l2 (132872129): (RefSeq) heparan sulfate (glucosamine) 3-O-sulfotransferase 1-like 2 [K01024; EC 2.8.2.23]
  hs3st1l1 (132888727): (RefSeq) heparan sulfate (glucosamine) 3-O-sulfotransferase 1-like1 [K01024; EC 2.8.2.23]
  glceb (132875299): (RefSeq) D-glucuronyl C5-epimerase B isoform X1 [K01793; EC 5.1.3.17]
  glcea (132881715): (RefSeq) glucuronic acid epimerase a [K01793; EC 5.1.3.17]
  hs2st1a (132864450): heparan sulfate 2-O-sulfotransferase HS2ST1 [K02513; EC 2.8.2.-]
  hs2st1b (132884475): heparan sulfate 2-O-sulfotransferase HS2ST1 [K02513; EC 2.8.2.-]
  hs6st1b (132867225): heparan sulfate 6-O-sulfotransferase HS6ST1 [K02514; EC 2.8.2.-]
  hs6st1a (132891717): heparan sulfate 6-O-sulfotransferase HS6ST1 [K02514; EC 2.8.2.-]
  ndst1a (132882016): (RefSeq) bifunctional heparan sulfate N-deacetylase/N-sulfotransferase 1 [K02576; EC 3.5.1.-, 2.8.2.8]
  ndst1b (132895616): (RefSeq) bifunctional heparan sulfate N-deacetylase/N-sulfotransferase 1b [K02576; EC 3.5.1.-, 2.8.2.8]
  ndst2a (132889604): (RefSeq) bifunctional heparan sulfate N-deacetylase/N-sulfotransferase 2 isoform X1 [K02577; EC 3.5.1.-, 2.8.2.8]
  ndst2b (132898435): (RefSeq) bifunctional heparan sulfate N-deacetylase/N-sulfotransferase 2 [K02577; EC 3.5.1.-, 2.8.2.8]
  ndst3 (132883239): (RefSeq) bifunctional heparan sulfate N-deacetylase/N-sulfotransferase 4 isoform X1 [K02579; EC 3.5.1.-, 2.8.2.8]
  hs3st2 (132900813): (RefSeq) heparan sulfate glucosamine 3-O-sulfotransferase 2 [K07808; EC 2.8.2.29]
  hs3st3b1a (132869270): (RefSeq) heparan sulfate glucosamine 3-O-sulfotransferase 3B1a [K07809; EC 2.8.2.30]
  si:ch211-216b21.2 (132897653): (RefSeq) heparan sulfate glucosamine 3-O-sulfotransferase 3B1 [K07809; EC 2.8.2.30]
  hs3st3l (132897693): (RefSeq) heparan sulfate (glucosamine) 3-O-sulfotransferase 3-like [K07809; EC 2.8.2.30]
  132898595: heparan sulfate glucosamine 3-O-sulfotransferase 3B1-like [K07809; EC 2.8.2.30]
  hs6st2 (132890696): heparan sulfate 6-O-sulfotransferase HS6ST2 [K08102; EC 2.8.2.-]
  hs6st3b (132891593): heparan sulfate 6-O-sulfotransferase HS6ST3 [K08103; EC 2.8.2.-]
  132870955: heparan sulfate glucosamine 3-O-sulfotransferase 5-like [K08104; EC 2.8.2.23]

The pathway described above: Glycosaminoglycan biosynthesis - heparan sulfate / heparin - Neoarius graeffei (lesser salmon catfish)
KEGG pathway ngra00534
Class: Metabolism > Glycan biosynthesis and metabolism

[Modules complete in this genome]
  Glycosaminoglycan biosynthesis, linkage tetrasaccharide (M00057)
  Glycosaminoglycan biosynthesis, heparan sulfate backbone (M00059)
